One subsystem of Gut microbiome atlas model msp_0406, a genome-scale metabolic model of unclassified Veillonellaceae (metagenomic species pangenome msp_0406): 9 reactions.
The model file names no subsystems; reactions are grouped by the subsystem or pathway that their identifiers have in BiGG, VMH, KEGG or MetaCyc, so a group may be only a fragment of its pathway.

1. acetaldehyde:NAD+ oxidoreductase (CoA-acetylating), EC 1.2.1.10
   NAD + CoA + Acetaldehyde => NADH + Acetyl-CoA + H+  (cytosol)

2. L-Phenylalanine:2-oxoglutarate aminotransferase, EC 2.6.1.1, 2.6.1.1, 2.6.1.9, 2.6.1.5, 2.6.1.57, 2.6.1.58, 2.6.1.9
   2-Oxoglutarate + L-Phenylalanine <=> L-Glutamate + Phenylpyruvate  (cytosol)

3. Phenylpyruvate keto-enol-isomerase, EC 5.3.2.1
   enol-Phenylpyruvate => Phenylpyruvate  (cytosol)

4. N-Benzoylglycine amidohydrolase, EC 3.5.1.32
   H2O + Hippurate <=> Glycine + Benzoate  (cytosol)

5. S-Adenosyl-L-methionine:caffeoyl-CoA 3-O-methyltransferase, EC 2.1.1.104
   S-Adenosyl-L-methionine + Caffeoyl-CoA => S-Adenosyl-homocysteine + H+ + Feruloyl-CoA  (cytosol)

6. Phenylpropanoate:NAD+ delta2-oxidoreductase, EC 1.3.1.31
   NADH + H+ + (E)-Cinnamate => NAD + Phenylpropanoate  (cytosol)

7. Phenylglyoxylate:NAD+ oxidoreductase, EC 1.2.1.58
   NAD + CoA + Benzoylformate => NADH + CO2 + Benzoyl-CoA  (cytosol)

8. 2-phenylacetamide amidohydrolase, EC 3.5.1.4
   H2O + H+ + 2-Phenylacetamide <=> NH3 + PACT  (cytosol)

9. (S)-3-hydroxyacyl-CoA:NAD+ oxidoreductase, EC 1.1.1.35
   NADH + H+ + 3-Oxoadipyl-CoA => NAD + (3S)-3-Hydroxyadipyl-CoA  (cytosol)

Subsystem: Phenylalanine metabolism